Guanine degradation in Ficedula albicollis

Class: Purine metabolism. Proteins placed by automatic annotation (unreviewed entries).

Sub-pathway: xanthine from guanine
Step 1 of 1: guanine deaminase (EC 3.5.4.3). Genes: GDA (U3K852)
  guanine + H2O + H(+) = xanthine + NH4(+) [RHEA:14665]
